Lipid metabolism > fatty acid biosynthesis > acetyl-CoA carboxylation > monomeric acetyl-CoA carboxylase
Triticum turgidum, MapMan bin assignment (PLAZA 5.0)

Identifier: 5.1.3.1
Parent bin: Lipid metabolism > fatty acid biosynthesis > acetyl-CoA carboxylation

Genes assigned to this bin (6):
TRITD4Av1G223840, TRITD3Av1G265870, TRITD3Bv1G260100, TRITD1Bv1G215430, TRITD2Av1G015420, Acc-1
